Fanconi anemia pathway - Paralichthys olivaceus (Japanese flounder)
KEGG pathway pov03460
Organism: Paralichthys olivaceus (Japanese flounder) (Eukaryotes > Animals > Fishes > other Teleostei)
Derived from the reference map by orthology, which does not show that the pathway is active here.
Class: Genetic Information Processing > Replication and repair

The Fanconi anemia pathway is required for the efficient repair of damaged DNA, especially interstrand cross-links (ICLs). DNA ICL is directly recognized by FANCM and associated proteins, that recruit the FA core complex. The FA core complex monoubiquitinates FANCD2 and FANCI. The monoubiquitinated FANCD2/FANCI becomes an active form and interacts with a series of DNA repair proteins and facilitates downstream repair pathways. Fanconi anemia is caused by mutations in one of at least 13 FA genes and is characterized by congenital growth abnormalities, bone marrow failure and cancer predisposition.

Interactions and regulation (reference wiring, genes placed by orthology)
Key: -> activation, -| inhibition, => induced expression, =| repressed expression, --- binding, -+- dissociation, ..> indirect effect, -/- lost interaction, ... state change.
The complex of atrip + atr phosphorylates fanca, fancg and fanci
the complex of usp1 + wdr48 -| fancl
faap24 --- telo2
telo2 -> atr
atr phosphorylates brca1
The complex of fancg + fancl + faap100 + fanca + fancb + ube2t + cenps/cenpx + fancc + faap24 + hes1/hes4/109639667 [HES1] + fance + fancf ubiquitinates fanci and fancd2
fancd2 -> brca2; fan1
brca2 -> rad51b
fan1 -> the complex of mlh1 + pms2
the complex of blm + rmi1 + rmi2 + top3b/top3a --- rpa1 group (rpa1, rpa2, rpa3, 109635662 [RFA1], 109631680 [RFA2])
brip1 --- the complex of palb2 + brca2
brip1 -> the complex of mlh1 + pms2
the complex of palb2 + brca2 -> rad51c

Genes
rev3l (109632366): DNA polymerase zeta catalytic subunit [K02350; EC 2.7.7.7]
rev3l (109643103): DNA polymerase zeta catalytic subunit-like [K02350; EC 2.7.7.7]
top3b (109639110): DNA topoisomerase 3-beta-1 [K03165; EC 5.6.2.1]
top3a (109641510): DNA topoisomerase 3-alpha [K03165; EC 5.6.2.1]
polh (109633535): DNA polymerase eta [K03509; EC 2.7.7.7]
poli (109637144): DNA polymerase iota [K03510; EC 2.7.7.7]
polk (109638119): DNA polymerase kappa [K03511; EC 2.7.7.7]
rev1 (109637984): DNA repair protein REV1 [K03515; EC 2.7.7.-]
rad51b (109632539): DNA repair protein RAD51 homolog 1 isoform X1 [K04482]
hes1 (109625275): transcription factor HES-1 [K06054]
109639667: transcription factor HES-1-B-like [K06054]
hes4 (109643311): transcription factor HES-4-B-like isoform X1 [K06054]
atr (109640857): serine/threonine-protein kinase ATR [K06640; EC 2.7.11.1]
rpa1 (109630206): replication protein A 70 kDa DNA-binding subunit [K07466]
109635662: replication protein A 70 kDa DNA-binding subunit-like isoform X1 [K07466]
mlh1 (109629751): DNA mismatch repair protein Mlh1 [K08734]
brca2 (109630257): breast cancer type 2 susceptibility protein [K08775]
mus81 (109642936): crossover junction endonuclease MUS81 [K08991; EC 3.1.22.-]
slx4 (109627577): structure-specific endonuclease subunit SLX4 [K10484]
brca1 (109626726): breast cancer type 1 susceptibility protein [K10605; EC 2.3.2.27]
fancl (109635831): E3 ubiquitin-protein ligase FANCL isoform X1 [K10606; EC 2.3.2.27]
109631680: replication protein A 32 kDa subunit-like [K10739]
rpa2 (109633135): replication protein A 32 kDa subunit isoform X1 [K10739]
rpa3 (109631815): replication protein A 14 kDa subunit [K10740]
ercc4 (109627173): DNA repair endonuclease XPF [K10848; EC 3.1.-.-]
ercc1 (109631200): DNA excision repair protein ERCC-1 isoform X1 [K10849]
pms2 (109626974): mismatch repair endonuclease PMS2 [K10858]
rad51c (109645758): DNA repair protein RAD51 homolog 3 [K10870]
eme1 (109626739): crossover junction endonuclease EME1 [K10882; EC 3.1.22.-]
fanca (109645170): Fanconi anemia group A protein-like [K10888]
fancb (109647796): Fanconi anemia group B protein [K10889]
fancc (109639299): Fanconi anemia group C protein isoform X1 [K10890]
fancd2 (109629118): Fanconi anemia group D2 protein [K10891]
fance (109630640): Fanconi anemia group E protein [K10892]
fancf (109624153): Fanconi anemia group F protein [K10893]
fancg (109638157): Fanconi anemia group G protein [K10894]
fanci (109624373): Fanconi anemia group I protein [K10895]
palb2 (109645783): partner and localizer of BRCA2 [K10897]
faap24 (109647296): Fanconi anemia core complex-associated protein 24 [K10898]
blm (109624605): Bloom syndrome protein isoform X1 [K10901; EC 5.6.2.4]
atrip (109643889): ATR-interacting protein [K10905]
rmi1 (109639819): recQ-mediated genome instability protein 1 isoform X1 [K10990]
faap100 (109627177): Fanconi anemia core complex-associated protein 100 [K10993]
telo2 (109626612): telomere length regulation protein TEL2 homolog isoform X1 [K11137]
cenps (109638571): centromere protein S-like [K11511]
usp1 (109636658): ubiquitin carboxyl-terminal hydrolase 1 isoform X1 [K11832; EC 3.4.19.12]
ube2t (109635321): ubiquitin-conjugating enzyme E2 T [K13960; EC 2.3.2.23]
slx1b (109637586): structure-specific endonuclease subunit slx1-like isoform X1 [K15078; EC 3.6.1.-]
cenpx (109638659): centromere protein X isoform X1 [K15360]
wdr48 (109640499): WD repeat-containing protein 48 isoform X1 [K15361]
brip1 (109640113): Fanconi anemia group J protein [K15362; EC 5.6.2.3]
fan1 (109648220): fanconi-associated nuclease 1 [K15363; EC 3.1.21.-, 3.1.4.1]
rmi2 (109634286): recQ-mediated genome instability protein 2 [K15365]
